One subsystem of EMBL GEMs Cruoricaptor ignavus DSM 25479, a genome-scale metabolic model of Cruoricaptor ignavus DSM 25479: 4 reactions and 5 genes.
The model file names no subsystems; reactions are grouped by the subsystem or pathway that their identifiers have in BiGG, VMH, KEGG or MetaCyc, so a group may be only a fragment of its pathway.

1. Isocitrate lyase, EC 4.1.3.1
   Isocitrate -> Glyoxylate + Succinate  (cytosol)
   Genes: WP_073179837.1

2. Inorganic diphosphatase, EC 3.6.1.1
   H2O + Diphosphate -> H+ + 2 Phosphate  (cytosol)
   Genes: WP_073178885.1 or WP_073180102.1 or WP_073180127.1

3. Inorganic triphosphatase, EC 3.6.1.25
   H2O + Inorganic triphosphate -> H+ + Phosphate + Diphosphate  (cytosol)
   Genes: WP_073180102.1 or WP_073180127.1

4. Phosphoenolpyruvate carboxykinase, EC 4.1.1.49
   ATP + Oxaloacetate -> ADP + CO2 + Phosphoenolpyruvate  (cytosol)
   Genes: WP_073179184.1

Subsystem: Anaplerotic Reactions